MapMan bin: Protein homeostasis > autophagy > nucleation complexes > complex-I component ATG14
Species: Quercus lobata
Database: MapMan bin assignment (PLAZA 5.0)
Identifier: 19.3.2.5
Parent bin: Protein homeostasis > autophagy > nucleation complexes

Genes assigned to this bin (1):
- LOC115971459 (uncharacterized LOC115971459)
